Pathway: Caprolactam degradation - Maribellus comscasis
KEGG pathway mcos00930
Organism: Maribellus comscasis (Prokaryotes > Bacteria > Bacteroidota > Maribellus)
Derived from the reference map by orthology, which does not show that the pathway is active here.
Class: Metabolism > Xenobiotics biodegradation and metabolism

Reactions
epsilon-Caprolactone => 6-Hydroxyhexanoic acid. epsilon-Caprolactone + H2O <=> 6-Hydroxyhexanoic acid (R03751, EC 3.1.1.17, 3.1.1.83). Catalysed by gluconolactonase: GM418_02830, GM418_02925; epsilon-lactone hydrolase: GM418_25235.
